A KEGG organism pathway
Organism: Borrelia nietonii (Prokaryotes > Bacteria > Spirochaetota > Borrelia)
Genes are placed on KEGG's reference pathway by orthology. The organism may not use every step.

[Interactions and regulation (reference wiring, genes placed by orthology)]
bhYOR_000568 [cheA]/bhYOR_000673 [cheA] activates bhYOR_000552 [cheY]/bhYOR_000571 [cheY]/bhYOR_000676 [cheY] and bhYOR_000405 [cheB]/bhYOR_000569 [cheB] by phosphorylation.
bhYOR_000405 [cheB]/bhYOR_000569 [cheB] activates and inhibits bhYOR_000579 [mcp] group (bhYOR_000579 [mcp], bhYOR_000595 [mcp], bhYOR_000596 [mcp], bhYOR_000684 [mcp], bhYOR_000685 [mcp]) by demethylation.
bhYOR_000579 [mcp] group activates the complex of bhYOR_000310 [cheW]/bhYOR_000566 [cheW]/bhYOR_000674 [cheW] + bhYOR_000568 [cheA]/bhYOR_000673 [cheA].
bhYOR_000552 [cheY]/bhYOR_000571 [cheY]/bhYOR_000676 [cheY] acts indirectly on the complex of fliN + fliM + fliG/bhYOR_000216 [fliG].
The complex of fliN + fliM + fliG/bhYOR_000216 [fliG] acts indirectly on the complex of bhYOR_000279 [motA] + motB.
bhYOR_000606 [cheD] activates bhYOR_000579 [mcp] group.
bhYOR_000040 [cheR]/bhYOR_000404 [cheR] activates and inhibits bhYOR_000579 [mcp] group by methylation.
bhYOR_000675 [cheX] inhibits bhYOR_000552 [cheY]/bhYOR_000571 [cheY]/bhYOR_000676 [cheY] by dephosphorylation.
fliN inhibits bhYOR_000552 [cheY]/bhYOR_000571 [cheY]/bhYOR_000676 [cheY] by dephosphorylation.

[Genes]
bhYOR_000579: chemotaxis protein [K03406]
bhYOR_000595: methyl-accepting chemotaxis protein [K03406]
bhYOR_000596: methyl-accepting chemotaxis protein [K03406]
bhYOR_000684: methyl-accepting chemotaxis protein [K03406]
bhYOR_000685: methyl-accepting chemotaxis protein [K03406]
bhYOR_000568: chemotaxis protein CheA [K03407; EC 2.7.13.3]
bhYOR_000673: chemotaxis protein CheA [K03407; EC 2.7.13.3]
bhYOR_000310: chemotaxis protein CheW [K03408]
bhYOR_000566: chemotaxis protein CheW [K03408]
bhYOR_000674: chemotaxis protein CheW [K03408]
bhYOR_000552: response regulator [K03413]
bhYOR_000571: response regulator [K03413]
bhYOR_000676: response regulator [K03413]
bhYOR_000675: chemotaxis protein CheX [K03409]
bhYOR_000405: chemotaxis protein CheB [K03412; EC 3.1.1.61, 3.5.1.44]
bhYOR_000569: chemotaxis protein CheB [K03412; EC 3.1.1.61, 3.5.1.44]
bhYOR_000606: chemotaxis protein CheD [K03411; EC 3.5.1.44]
bhYOR_000040: protein-glutamate O-methyltransferase [K00575; EC 2.1.1.80]
bhYOR_000404: protein-glutamate O-methyltransferase CheR [K00575; EC 2.1.1.80]
bhYOR_000216: flagellar motor switch protein FliG [K02410]
fliG (bhYOR_000288): flagellar motor switch protein FliG [K02410]
fliM (bhYOR_000276): flagellar motor switch protein FliM [K02416]
fliN (bhYOR_000275): flagellar motor switch protein FliN [K02417]
bhYOR_000279: motility protein A [K02556]
motB (bhYOR_000278): flagellar motor protein MotB [K02557]

This pathway is Bacterial chemotaxis - Borrelia nietonii.
KEGG pathway bny02030
Class: Cellular Processes > Cell motility
